EMBL GEMs Enterococcus thailandicus F0711D 46: Cofactor and Prosthetic Group Biosynthesis
Organism: Enterococcus thailandicus F0711D 46
77 reactions and 51 genes.
The model file names no subsystems; reactions are grouped by the subsystem or pathway that their identifiers have in BiGG, VMH, KEGG or MetaCyc, so a group may be only a fragment of its pathway.

- Apoprotein + CoA → Acyl carrier protein + H+ + Adenosine 3',5'-bisphosphate in the cytosol. Acyl-carrier protein synthase (EC 2.7.8.7), encoded by WP_067483359.1.
- 4-amino-4-deoxychorismate → 4-Aminobenzoate + H+ + Pyruvate in the cytosol. 4-aminobenzoate synthase (EC 4.1.3.38), encoded by mltG [WP_067480717_1].
- Glyceraldehyde 3-phosphate + H+ + Pyruvate → CO2 + 1-deoxy-D-xylulose 5-phosphate in the cytosol. 1-deoxy-D-xylulose 5-phosphate synthase (EC 2.2.1.7), no gene assigned.
- 1-deoxy-D-xylulose 5-phosphate + H+ + NADPH → 2-C-methyl-D-erythritol 4-phosphate + NADP+ in the cytosol. 1-deoxy-D-xylulose reductoisomerase (EC 1.1.1.267), no gene assigned.
- 2-C-methyl-D-erythritol 4-phosphate + CTP + H+ → 4-(cytidine 5'-diphospho)-2-C-methyl-D-erythritol + Diphosphate in the cytosol. 2-C-methyl-D-erythritol 4-phosphate cytidylyltransferase (EC 2.7.7.60), encoded by WP_067480686.1.
- 4-(cytidine 5'-diphospho)-2-C-methyl-D-erythritol + ATP → 2-phospho-4-(cytidine 5'-diphospho)-2-C-methyl-D-erythritol + ADP + H+ in the cytosol. 4-(cytidine 5'-diphospho)-2-C-methyl-D-erythritol kinase (EC 2.7.1.148), encoded by ispE [WP_067484646_1].
- 2-phospho-4-(cytidine 5'-diphospho)-2-C-methyl-D-erythritol → 2-C-methyl-D-erythritol 2,4-cyclodiphosphate + CMP in the cytosol. 2-C-methyl-D-erythritol 2,4-cyclodiphosphate synthase (EC 4.6.1.12), no gene assigned.
- L-Aspartate + H+ → Beta-Alanine + CO2 in the cytosol. Aspartate 1-decarboxylase (EC 4.1.1.15), encoded by tdc [WP_067481452_1].
- Beta-Alanine + ATP + (R)-Pantoate → AMP + H+ + (R)-Pantothenate + Diphosphate in the cytosol. Pantothenate synthase (EC 6.3.2.1), no gene assigned.
- ATP + (R)-Pantothenate → D-4'-Phosphopantothenate + ADP + H+ in the cytosol. Pantothenate kinase (EC 2.7.1.33), encoded by coaA [WP_067483584_1].
- D-4'-Phosphopantothenate + CTP + L-Cysteine → N-((R)-4-Phosphopantothenoyl)-L-cysteine + CMP + H+ + Diphosphate in the cytosol. Phosphopantothenate-cysteine ligase (EC 6.3.2.5), encoded by coaC [WP_067481544_1] or CK496_RS02535 [WP_067481546_1].
- N-((R)-4-Phosphopantothenoyl)-L-cysteine + H+ → CO2 + Pantetheine 4'-phosphate in the cytosol. Phosphopantothenoylcysteine decarboxylase (EC 4.1.1.36), encoded by coaC [WP_067481544_1] or CK496_RS02535 [WP_067481546_1].
- ATP + H+ + Pantetheine 4'-phosphate → Dephospho-CoA + Diphosphate in the cytosol. Pantetheine-phosphate adenylyltransferase (EC 2.7.7.3), encoded by coaD [WP_067481276_1].
- ATP + Dephospho-CoA → ADP + CoA + H+ in the cytosol. Dephospho-CoA kinase (EC 2.7.1.24), encoded by WP_082904077.1.
- Dethiobiotin + 2 Sulfur ⇌ Biotin + Hydrogen sulfide in the cytosol. Biotin synthase (EC 2.8.1.6), no gene assigned.
- D-Ribulose 5-phosphate → 3,4-dihydroxy-2-butanone 4-phosphate + Formate + H+ in the cytosol. 3,4-Dihydroxy-2-butanone-4-phosphate synthase (EC 4.1.99.12), encoded by WP_067483188.1.
- 4-(1-D-Ribitylamino)-5-aminouracil + 3,4-dihydroxy-2-butanone 4-phosphate → 6,7-Dimethyl-8-(1-D-ribityl)lumazine + 2 H2O + Phosphate in the cytosol. Riboflavin synthase (EC 2.5.1.78), encoded by ribH [WP_067483187_1] or (ribH [WP_067483187_1] and WP_067483190.1).
- 2 6,7-Dimethyl-8-(1-D-ribityl)lumazine → 4-(1-D-Ribitylamino)-5-aminouracil + Riboflavin in the cytosol. Riboflavin synthase (EC 2.5.1.9), encoded by ribH [WP_067483187_1] or (ribH [WP_067483187_1] and WP_067483190.1).
- ATP + Riboflavin → ADP + FMN + H+ in the cytosol. Riboflavin kinase (EC 2.7.1.26), encoded by CK496_RS09385 [WP_067480242_1] or WP_067484235.1.
- ATP + FMN + H+ → FAD + Diphosphate in the cytosol. FMN adenylyltransferase (EC 2.7.7.2), encoded by WP_067484235.1.
- FMN + H+ + NADH → Reduced FMN + NAD+ in the cytosol. FMN reductase (EC 1.5.1.42), encoded by CK496_RS03620 [WP_067483989_1].
- FMN + H+ + NADPH → Reduced FMN + NADP+ in the cytosol. FMN reductase (EC 1.5.1.39), encoded by CK496_RS03620 [WP_067483989_1].
- ATP + Dihydropteroate + L-Glutamate → ADP + 7,8-Dihydrofolate + H+ + Phosphate in the cytosol. Dihydrofolate synthase (EC 6.3.2.17), encoded by CK496_RS09390 [WP_067480238_1].
- 7,8-Dihydrofolate + H+ + NADPH ⇌ NADP+ + 5,6,7,8-Tetrahydrofolate in the cytosol. Dihydrofolate reductase (EC 1.5.1.3), encoded by CK496_RS03615 [WP_067483987_1] or CK496_RS04480 [WP_067484963_1].
- H+ + 1-hydroxy-2-methyl-2-(E)-butenyl 4-diphosphate + NADH → Dimethylallyl diphosphate + H2O + NAD+ in the cytosol. 1-hydroxy-2-methyl-2-(E)-butenyl 4-diphosphate reductase (dmpp) (EC 1.17.1.2), encoded by WP_067484886.1.
- Dimethylallyl diphosphate + Isopentenyl diphosphate → Geranyl diphosphate + Diphosphate in the cytosol. Dimethylallyltranstransferase (EC 2.5.1.1), encoded by WP_067480520.1.
- Geranyl diphosphate + Isopentenyl diphosphate → Farnesyl diphosphate + Diphosphate in the cytosol. Geranyltranstransferase (EC 2.5.1.10), encoded by WP_067480520.1.
- Farnesyl diphosphate + 5 Isopentenyl diphosphate → All-trans-Octaprenyl diphosphate + 5 Diphosphate in the cytosol. Octaprenyl pyrophosphate synthase (EC 2.5.1.90), no gene assigned.
- 1,4-Dihydroxy-2-naphthoate + All-trans-Octaprenyl diphosphate → 2-Demethylmenaquinone 8 + CO2 + H+ + Diphosphate in the cytosol. 1,4-dihydroxy-2-naphthoate octaprenyltransferase, no gene assigned.
- 2-Demethylmenaquinone 8 + S-Adenosyl-L-methionine → S-Adenosyl-L-homocysteine + H+ + Menaquinone 8 in the cytosol. S-adenosylmethione:2-demethylmenaquinone methyltransferase, encoded by CK496_RS10495 [WP_067482817_1].
- Isopentenyl diphosphate ⇌ Dimethylallyl diphosphate in the cytosol. Isopentenyl-diphosphate D-isomerase (EC 5.3.3.2), encoded by WP_067483311.1.
- Oxidized glutathione + H+ + NADPH ⇌ 2 Reduced glutathione + NADP+ in the cytosol. Glutathione oxidoreductase (EC 1.8.1.7), encoded by WP_067484440.1 or WP_067485107.1.
- Formaldehyde + Reduced glutathione ⇌ Hydroxymethylglutathione in the cytosol. Formaldehyde glutathione ligase (spontaneous) (EC 4.4.1.22), spontaneous (no gene).
- Hydroxymethylglutathione + NAD+ ⇌ S-Formylglutathione + H+ + NADH in the cytosol. Formaldehyde dehydrogenase (EC 1.1.1, 1.1.1.284), no gene assigned.
- S-Formylglutathione + H2O → Formate + Reduced glutathione + H+ in the cytosol. S-Formylglutathione hydralase (EC 3.1.2.12), encoded by CK496_RS11435 [WP_067481702_1].
- GTP + H2O → 2-Amino-4-hydroxy-6-(erythro-1,2,3-trihydroxypropyl)dihydropteridine triphosphate + Formate + H+ in the cytosol. GTP cyclohydrolase I (EC 3.5.4.16), no gene assigned.
- 2-Amino-4-hydroxy-6-(erythro-1,2,3-trihydroxypropyl)dihydropteridine triphosphate + H2O → Dihydroneopterin monophosphate + H+ + Diphosphate in the cytosol. Dihydroneopterin triphosphate pyrophosphatase (EC 3.6.1.67), encoded by WP_067483727.1 or CK496_RS04315 [WP_067484877_1].
- Dihydroneopterin monophosphate + H2O → Dihydroneopterin + Phosphate in the cytosol. Dihydroneopterin monophosphate dephosphorylase (EC 3.6.1.-), encoded by CK496_RS04315 [WP_067484877_1].
- GTP + 3 H2O → 2,5-Diamino-6-(ribosylamino)-4-(3H)-pyrimidinone 5'-phosphate + Formate + 2 H+ + Diphosphate in the cytosol. GTP cyclohydrolase II (25drapp) (EC 3.5.4.25), encoded by WP_067483188.1.
- 2,5-Diamino-6-(ribosylamino)-4-(3H)-pyrimidinone 5'-phosphate + H+ + H2O → 5-Amino-6-(5'-phosphoribosylamino)uracil + Ammonium in the cytosol. Diaminohydroxyphosphoribosylaminopryrimidine deaminase (25drapp) (EC 3.5.4.26), no gene assigned.
- 5-Amino-6-(5'-phosphoribosylamino)uracil + H+ + NADPH → 5-Amino-6-(5'-phosphoribitylamino)uracil + NADP+ in the cytosol. 5-amino-6-(5-phosphoribosylamino)uracil reductase (EC 1.1.1.193), encoded by WP_067483192.1.
- 5-Amino-6-(5'-phosphoribitylamino)uracil + H2O → 4-(1-D-Ribitylamino)-5-aminouracil + Phosphate in the cytosol. Pyrimidine phosphatase (EC 3.1.3.-), no gene assigned.
- ATP + GTP → AMP + Guanosine 3'-diphosphate 5'-triphosphate + H+ in the cytosol. GTP diphosphokinase (EC 2.7.6.5), encoded by yjbM [WP_067483009_1] or CK496_RS11115 [WP_067483049_1].
- Guanosine 3'-diphosphate 5'-triphosphate + H2O → GTP + Diphosphate in the cytosol. Guanosine 3'-diphosphate 5'-triphosphate 3'-diphosphatase (EC 3.1.7.2), no gene assigned.
- Chorismate ⇌ Isochorismate in the cytosol. Isochorismate synthase (EC 5.4.4.2), encoded by WP_082294012.1.
- H+ + 1-hydroxy-2-methyl-2-(E)-butenyl 4-diphosphate + NADH → H2O + Isopentenyl diphosphate + NAD+ in the cytosol. 1-hydroxy-2-methyl-2-(E)-butenyl 4-diphosphate reductase (ipdp) (EC 1.17.1.2), encoded by WP_067484886.1.
- H+ + Octanoyl-ACP (n-C8:0ACP) → Acyl carrier protein + Octanoate (protein bound) in the cytosol. Lipoyl(octanoyl) transferase, no gene assigned.
- [4Fe-4S] iron-sulfur cluster + 2 S-Adenosyl-L-methionine + H+ + NAD+ + Octanoate (protein bound) → [2Fe-2S] iron-sulfur cluster + 2 5'-Deoxyadenosine + 2 Fe2+ + Lipoate (protein bound) + 2 L-Methionine + NADH in the cytosol. Lipoate synthase, no gene assigned.
- [2Fe-2S] iron-sulfur cluster + S-Adenosyl-L-methionine + Dethiobiotin → [2Fe-1S] desulfurated iron-sulfur cluster + Biotin + 5'-Deoxyadenosine + H+ + L-Methionine in the cytosol. Biotin synthase, no gene assigned.
- [2Fe-1S] desulfurated iron-sulfur cluster + IscS with bound sulfur + IscU scaffold protein → 4 H+ + IscS sulfur acceptor protein + IscU with bound [2Fe-2S] cluster in the cytosol. ISC [2Fe-2S] regeneration, encoded by sufU [WP_067482762_1] and CK496_RS02095 [WP_067485299_1].
- L-Cysteine + IscS sulfur acceptor protein → L-Alanine + IscS with bound sulfur in the cytosol. ISC Cysteine desulfuration, encoded by CK496_RS02095 [WP_067485299_1].
- L-Alanine + Pyridoxal 5'-phosphate → Pyridoxamine 5'-phosphate + Pyruvate in the cytosol. Alanine transaminase, encoded by WP_067482806.1.
- H2O + Pyridoxamine 5'-phosphate → Phosphate + Pyridoxamine in the cytosol. Hypothetical enyme (EC 3.1.3.74), encoded by CK496_RS09530 [WP_067482464_1].
- H2O + O2 + Pyridoxamine 5'-phosphate → Hydrogen peroxide + Ammonium + Pyridoxal 5'-phosphate in the cytosol. Pyridoxamine 5'-phosphate oxidase (EC 1.4.3.5), no gene assigned.
- D-Alanine + Pyridoxal 5'-phosphate → Pyridoxamine 5'-phosphate + Pyruvate in the cytosol. D-alanine transaminase, encoded by WP_067482806.1.
- FADH2 + 2 Fe2+ + 2 IscS with bound sulfur + IscU with bound [2Fe-2S] cluster → FAD + 6 H+ + 2 IscS sulfur acceptor protein + IscU with two bound [2Fe-2S] clusters in the cytosol. ISC [2Fe-2S] Synthesis II, no gene assigned.
- FADH2 + 2 H+ + IscU with two bound [2Fe-2S] clusters → FAD + IscU with bound [4Fe-4S] cluster in the cytosol. ISC [4Fe-4S] Reduction, encoded by sufU [WP_067482762_1].
- 4 H+ + IscU with bound [4Fe-4S] cluster → [4Fe-4S] iron-sulfur cluster + IscU scaffold protein in the cytosol. ISC [4Fe-4S] Transfer, no gene assigned.
- 5'-Deoxyadenosine + H2O → 5'-deoxyribose + Adenine in the cytosol. 5'-deoxyadenosine nuclosidase, encoded by WP_067485314.1.
- 3-Methyl-2-oxobutanoate + H2O + 5,10-Methylenetetrahydrofolate → 2-Dehydropantoate + 5,6,7,8-Tetrahydrofolate in the cytosol. 3-methyl-2-oxobutanoate hydroxymethyltransferase (EC 2.1.2.11), no gene assigned.
- 2-Dehydropantoate + H+ + NADPH → NADP+ + (R)-Pantoate in the cytosol. 2-dehydropantoate 2-reductase (EC 1.1.1.169), encoded by WP_067483247.1.
- H2O + NAD+ → AMP + 2 H+ + NMN in the cytosol. NAD diphosphatase (EC 3.6.1.9), encoded by WP_067484387.1.
- ATP + H+ + NMN → NAD+ + Diphosphate in the cytosol. Nicotinamide-nucleotide adenylyltransferase (EC 2.7.7.18), encoded by CK496_RS08105 [WP_067480907_1].
- ATP + NAD+ → ADP + H+ + NADP+ in the cytosol. NAD kinase (EC 2.7.1.23), encoded by CK496_RS11005 [WP_067483007_1].
- ATP + Deamino-NAD+ + Ammonium → AMP + H+ + NAD+ + Diphosphate in the cytosol. NAD synthase (nh3) (EC 6.3.1.5), encoded by nadE [WP_067482866_1].
- H2O + Nicotinamide → Nicotinate + Ammonium in the cytosol. Nicotinamidase (EC 3.5.1.19), encoded by CK496_RS02070 [WP_067485311_1].
- ATP + H+ + Octanoate (n-C8:0) → AMP + Octanoate (protein bound) + Diphosphate in the cytosol. Octanoate non-lipoylated apo domain ligase, encoded by lplA [WP_067480448_1].
- ATP + Pyridoxal → ADP + H+ + Pyridoxal 5'-phosphate in the cytosol. Pyridoxal kinase (EC 2.7.1.35), no gene assigned.
- 2-Succinyl-6-hydroxy-2,4-cyclohexadiene-1-carboxylate → H2O + O-Succinylbenzoate in the cytosol. O-succinylbenzoate-CoA synthase (EC 4.2.1.113), encoded by WP_067482161.1.
- ATP + CoA + O-Succinylbenzoate → AMP + Diphosphate + O-Succinylbenzoyl-CoA in the cytosol. O-succinylbenzoate-CoA ligase (EC 6.2.1.26), encoded by WP_082904073.1.
- O-Succinylbenzoyl-CoA → CoA + 1,4-Dihydroxy-2-naphthoate in the cytosol. Naphthoate synthase (EC 4.1.3.36), encoded by WP_067482168.1.
- ATP + Thiamin → ADP + H+ + Thiamin monophosphate in the cytosol. Thiamine kinase (EC 2.7.1.89), no gene assigned.
- ATP + Thiamin monophosphate → ADP + Thiamine diphosphate in the cytosol. Thiamine-phosphate kinase (EC 2.7.4.16), no gene assigned.
- 2-Methyl-4-amino-5-hydroxymethylpyrimidine diphosphate + H2O → 4-Amino-2-methyl-5-phosphomethylpyrimidine + H+ + Phosphate in the cytosol. 2-Methyl-4-amino-5-hydroxymethylpyrimidine diphosphatase, encoded by WP_067483482.1 or WP_067483729.1.
- 4-Amino-2-methyl-5-phosphomethylpyrimidine + ATP → 2-Methyl-4-amino-5-hydroxymethylpyrimidine diphosphate + ADP in the cytosol. Phosphomethylpyrimidine kinase (EC 2.7.4.7), encoded by WP_067482068.1.
- H2O + Pyridoxine 5'-phosphate → Phosphate + Pyridoxine in the cytosol. Pyridoxine 5-phosphate phosphatase (EC 3.1.3.74), encoded by CK496_RS09530 [WP_067482464_1] or CK496_RS02435 [WP_067485117_1].
- ATP + Pyridoxine → ADP + H+ + Pyridoxine 5'-phosphate in the cytosol. Pyridoxine kinase (EC 2.7.1.35), no gene assigned.